Enterococcus sp. DIV1279b
=========================

Carbohydrate-active enzymes of this genome, by CAZy family (locus or protein name [GenBank protein]).
Taxonomy ID: 2774663
Lineage: cellular organisms; Bacteria; Bacillati; Bacillota; Bacilli; Lactobacillales; Enterococcaceae; Enterococcus; unclassified Enterococcus
Glycoside Hydrolases (GH) in 119 proteins; GlycosylTransferases (GT) in 35 proteins; Polysaccharide Lyases (PL) in 1 proteins; Carbohydrate Esterases (CE) in 8 proteins; Auxiliary Activitys (AA) in 1 proteins; Carbohydrate-Binding Modules (CBM) in 19 proteins

GH1
  IGI71_002456 [XUB61373.1]
  IGI71_002781 [XUB61695.1]
  IGI71_002777 [XUB61691.1]
  IGI71_000820 [XUB59762.1]
  IGI71_000158 [XUB59107.1]
  IGI71_000838 [XUB59780.1]
  IGI71_001103 [XUB60044.1]
  IGI71_000812 [XUB59754.1]
  IGI71_002842 [XUB61756.1]
  IGI71_000152 [XUB59101.1]
  IGI71_001021 [XUB59962.1]
  IGI71_001216 [XUB60157.1]
  IGI71_001248 [XUB60189.1]
  IGI71_001377 [XUB60317.1]
  IGI71_002937 [XUB61851.1]
  IGI71_000069 [XUB59018.1]
  IGI71_001223 [XUB60164.1]
  IGI71_002941 [XUB61855.1]
  IGI71_001268 [XUB60209.1]
  IGI71_000148 [XUB59097.1]
  IGI71_002676 [XUB61590.1]
  IGI71_000837 [XUB59779.1]
  IGI71_001181 [XUB60122.1]
GH2
  IGI71_002872 [XUB61786.1]
  IGI71_001938 [XUB60874.1]
GH3
  IGI71_001075 [XUB60016.1]
  IGI71_002028 [XUB60963.1]
  IGI71_001940 [XUB60876.1]
  IGI71_001935 [XUB60871.1]
  IGI71_002942 [XUB61856.1]
  IGI71_000358 [XUB59307.1]
  IGI71_001220 [XUB60161.1]
  IGI71_000790 [XUB59733.1]
GH4
  IGI71_003302 [XUB62186.1]
  IGI71_002020 [XUB60955.1]
  IGI71_003032 [XUB61945.1]
  IGI71_002813 [XUB61727.1]
  IGI71_001178 [XUB60119.1]
  IGI71_001376 [XUB60316.1]
GH8
  IGI71_000791 [XUB59734.1]
GH13
  IGI71_001528 [XUB60468.1]
GH20
  IGI71_002949 [XUB61863.1]
  IGI71_002953 [XUB61867.1]
GH23
  IGI71_002325 [XUB61259.1]
  IGI71_003337 [XUB62221.1]
GH27
  IGI71_000467 [XUB59416.1]
GH28
  IGI71_002002 [XUB60937.1]
  IGI71_001641 [XUB60580.1]
  IGI71_002666 [XUB61580.1]
  IGI71_002665 (fragment) [XUB61579.1]
GH29
  IGI71_002947 [XUB61861.1]
  IGI71_002951 [XUB61865.1]
  IGI71_002767 [XUB61681.1]
GH31
  IGI71_000466 [XUB59415.1]
  IGI71_002775 [XUB61689.1]
GH32
  IGI71_000976 [XUB59917.1]
  IGI71_003295 [XUB62179.1]
GH35
  IGI71_000218 [XUB59167.1]
  IGI71_001398 [XUB60338.1]
GH36
  IGI71_000999 [XUB59940.1]
  IGI71_001109 [XUB60050.1]
GH38
  IGI71_001019 [XUB59960.1]
  IGI71_000755 [XUB59698.1]
  IGI71_002943 [XUB61857.1]
GH39
  IGI71_000779 [XUB59722.1]
GH42
  IGI71_002354 [XUB61288.1]
  IGI71_001000 [XUB59941.1]
  IGI71_001039 [XUB59980.1]
  IGI71_001397 [XUB60337.1]
GH43
  IGI71_000462 [XUB59411.1]
  IGI71_001998 [XUB60933.1]
  IGI71_000461 [XUB59410.1]
  IGI71_000780 [XUB59723.1]
  IGI71_002871 [XUB61785.1]
GH43+CBM91
  IGI71_000794 [XUB59737.1]
  IGI71_002788 [XUB61702.1]
  IGI71_000776 [XUB59719.1]
  IGI71_002774 [XUB61688.1]
GH51
  IGI71_000495 [XUB59444.1]
  IGI71_000463 [XUB59412.1]
GH53+CBM61
  IGI71_002839 [XUB61753.1]
GH65
  IGI71_000045 [XUB58994.1]
  IGI71_003037 [XUB61950.1]
  IGI71_002764 [XUB61678.1]
GH67
  IGI71_000775 [XUB59718.1]
GH73
  IGI71_001190 [XUB60131.1]
  IGI71_001974 [XUB60910.1]
  IGI71_001760 [XUB60699.1]
  IGI71_000335 [XUB59284.1]
  IGI71_000189 [XUB59138.1]
GH73+CBM50
  IGI71_001134 [XUB60075.1]
  IGI71_000086 [XUB59035.1]
  IGI71_001771 [XUB60710.1]
GH73+CBM50+CBM50+CBM50+CBM50+CBM50
  IGI71_003130 [XUB62043.1]
GH78
  IGI71_001887 [XUB60823.1]
  IGI71_001937 [XUB60873.1]
  IGI71_000165 [XUB59114.1]
GH85
  IGI71_000476 (fragment) [XUB59425.1]
GH85+CBM32
  IGI71_000477 (fragment) [XUB59426.1]
GH88
  IGI71_000217 [XUB59166.1]
GH92
  IGI71_001016 [XUB59957.1]
GH94
  IGI71_000359 [XUB59308.1]
GH105
  IGI71_002674 [XUB61588.1]
  IGI71_002003 [XUB60938.1]
GH115
  IGI71_001642 [XUB60581.1]
GH123
  IGI71_001225 [XUB60166.1]
GH125
  IGI71_001018 [XUB59959.1]
GH127
  IGI71_000475 [XUB59424.1]
GH140
  IGI71_000067 [XUB59016.1]
GH154
  IGI71_000215 [XUB59164.1]
GH170
  IGI71_000393 [XUB59342.1]
  IGI71_001785 [XUB60724.1]
  IGI71_001254 [XUB60195.1]
  IGI71_002122 [XUB61057.1]
GH172
  IGI71_002690 [XUB61604.1]
GT1
  IGI71_001682 [XUB60621.1]
GT2
  IGI71_000199 [XUB59148.1]
  IGI71_000819 [XUB59761.1]
  IGI71_002215 [XUB61150.1]
  IGI71_000862 [XUB59804.1]
  IGI71_001939 [XUB60875.1]
  IGI71_002214 [XUB61149.1]
  IGI71_000233 [XUB59182.1]
  IGI71_002389 [XUB61307.1]
  IGI71_002216 [XUB61151.1]
  IGI71_002198 [XUB61133.1]
  IGI71_003229 [XUB62113.1]
  IGI71_000861 [XUB59803.1]
  IGI71_002187 [XUB61122.1]
GT2+GT4
  IGI71_002206 [XUB61141.1]
GT4
  IGI71_001434 [XUB60374.1]
  IGI71_001433 [XUB60373.1]
  IGI71_002205 [XUB61140.1]
GT5
  IGI71_002135 [XUB61070.1]
GT8
  IGI71_003195 [XUB62079.1]
GT26
  IGI71_001146 [XUB60087.1]
GT28
  IGI71_002529 [XUB61446.1]
GT32
  IGI71_002640 [XUB61554.1]
GT35
  IGI71_002134 [XUB61069.1]
GT51
  IGI71_003121 [XUB62034.1]
  IGI71_001756 [XUB60695.1]
  IGI71_001348 [XUB60288.1]
GT100
  IGI71_001147 [XUB60088.1]
GT119
  IGI71_001835 [XUB60774.1]
  IGI71_001536 [XUB60476.1]
  IGI71_003015 [XUB61929.1]
  IGI71_001836 [XUB60775.1]
GTnc
  IGI71_002199 [XUB61134.1]
  IGI71_002196 [XUB61131.1]
PL26
  IGI71_002661 [XUB61575.1]
CE4
  IGI71_003437 [XUB62310.1]
  IGI71_001159 [XUB60100.1]
  IGI71_003352 [XUB62236.1]
CE7
  IGI71_000356 [XUB59305.1]
CE8
  IGI71_002000 [XUB60935.1]
CE9
  IGI71_001983 [XUB60919.1]
CE12
  IGI71_002012 [XUB60947.1]
CE12+GH42
  IGI71_002657 [XUB61571.1]
AA10+CBM12
  IGI71_003274 [XUB62158.1]
CBM34+GH13
  IGI71_002862 [XUB61776.1]
CBM48+GH13
  IGI71_000059 [XUB59008.1]
  IGI71_002138 [XUB61073.1]
CBM50
  IGI71_000645 [XUB59588.1]
  IGI71_002755 [XUB61669.1]
  IGI71_002309 [XUB61243.1]
  IGI71_000321 [XUB59270.1]
CBM91
  IGI71_001997 (fragment) [XUB60932.1]